Glycogen metabolism in Glossina austeni

Class: Glycan biosynthesis. Proteins placed by automatic annotation (unreviewed entries).

Other members. Genes: GAUT002064 (A0A1A9UEF0), GAUT051110 (A0A1A9VXU6)
